# RNA processing > pre-RNA splicing > spliceosome assembly and disassembly > RNA helicase activities > RNA helicase (Prp22)

Organism: Spirodela polyrhiza
Source: MapMan bin assignment (MapMan store resource 545)

Genes assigned to this bin (1):
- spipo29g0027700

Identifier: 16.1.5.1.6
Parent bin: RNA processing > pre-RNA splicing > spliceosome assembly and disassembly > RNA helicase activities
